EMBL GEMs Niameybacter massiliensis Mt14: Transport
Organism: Niameybacter massiliensis Mt14
92 reactions and 106 genes.
The model file names no subsystems; reactions are grouped by the subsystem or pathway that their identifiers have in BiGG, VMH, KEGG or MetaCyc, so a group may be only a fragment of its pathway.

- H+ [extracellular space] + 2 Hydroxymethyl phenol [extracellular space] <=> H+ [cytosol] + 2 Hydroxymethyl phenol [cytosol]. 2  hydroxymethyl phenol transport inout via proton symport, no gene assigned.
- H+ [extracellular space] + 2-Phosphoglycolate [extracellular space] <=> 2-Phosphoglycolate [cytosol] + H+ [cytosol]. 2 Phosphoglycolate transport inout via proton symport, no gene assigned.
- 3'-AMP [extracellular space] + H+ [extracellular space] <=> H+ [cytosol] + 3'-AMP [cytosol]. 3  AMP transport inout via proton symport, no gene assigned.
- 3'-cmp [extracellular space] + H+ [extracellular space] <=> H+ [cytosol] + 3'-cmp [cytosol]. 3  CMP transport in via proton symport, no gene assigned.
- 3'-GMP [extracellular space] + H+ [extracellular space] <=> H+ [cytosol] + 3'-GMP [cytosol]. Guanosine 3  phsophate transport inout via proton symport, no gene assigned.
- 3'-UMP [extracellular space] + H+ [extracellular space] <=> H+ [cytosol] + 3'-UMP [cytosol]. 3  UMP transport in via proton symport, no gene assigned.
- 5-Methylthio-D-ribose [extracellular space] + H+ [extracellular space] <=> 5-Methylthio-D-ribose [cytosol] + H+ [cytosol]. 5 Methylthio D ribose transport inout via proton symport, no gene assigned.
- H+ [extracellular space] + 6-Phospho-D-gluconate [extracellular space] <=> 6-Phospho-D-gluconate [cytosol] + H+ [cytosol]. 6 Phospho D gluconate transport inout via proton symport, no gene assigned.
- L Arabinitol [extracellular space] <=> L Arabinitol [cytosol]. L arabinitol transport via passive diffusion, no gene assigned.
- 4-Aminobenzoate [extracellular space] <=> 4-Aminobenzoate [cytosol]. 4 aminobenzoate extracellular to cytosol, no gene assigned.
- Phosphoenolpyruvate [cytosol] + N-Acetyl-D-glucosamine [extracellular space] => N-Acetyl-D-glucosamine 6-phosphate [cytosol] + Pyruvate [cytosol]. N-Acetyl-D-glucosamine transport via PEP:Pyr PTS, encoded by WP_082238547.1 or (WP_053982416.1 and WP_053982666.1 and WP_053982668.1 and WP_053982669.1).
- ATP [cytosol] + H2O [cytosol] + L-Alanine [extracellular space] => ADP [cytosol] + L-Alanine [cytosol] + H+ [cytosol] + Phosphate [cytosol]. L-alanine transport via ABC system, encoded by WP_053986094.1 and WP_053986095.1 and WP_053986096.1 and WP_053986097.1 and WP_053986384.1.
- ATP [cytosol] + H2O [cytosol] + L-Arabinose [extracellular space] => ADP [cytosol] + L-Arabinose [cytosol] + H+ [cytosol] + Phosphate [cytosol]. L-arabinose transport via ABC system (EC 3.6.3.17), encoded by WP_053983618.1 or (WP_053983618.1 and WP_053983619.1 and WP_053983620.1).
- Phosphoenolpyruvate [cytosol] + Arbutin [extracellular space] => Arbutin 6-phosphate [cytosol] + Pyruvate [cytosol]. Arbutin transport via PEPPyr PTS, encoded by WP_053982668.1 and WP_053986009.1 and WP_053986254.1.
- L-Aspartate [extracellular space] + H+ [extracellular space] <=> L-Aspartate [cytosol] + H+ [cytosol]. L aspartate reversible transport via proton symport, encoded by WP_082238715.1.
- ATP [cytosol] + Calcium [cytosol] + H2O [cytosol] => ADP [cytosol] + H+ [cytosol] + Phosphate [cytosol] + Calcium [extracellular space]. Calcium efflux  via ABC system (EC 3.6.3, 3.6.3.8), encoded by WP_053984237.1.
- ATP [cytosol] + Cadmium [cytosol] + H2O [cytosol] => ADP [cytosol] + H+ [cytosol] + Phosphate [cytosol] + Cadmium [extracellular space]. Cadmium transport out via ABC system (EC 3.6.3.46), encoded by WP_082238580.1.
- Phosphoenolpyruvate [cytosol] + Cellobiose [extracellular space] => Pyruvate [periplasm] + 6pgg c [cytosol]. Cellobiose transport via PEP:Pyr PTS, encoded by WP_053982536.1.
- ATP [cytosol] + H2O [cytosol] + Choline sulfate [extracellular space] => ADP [cytosol] + H+ [cytosol] + Phosphate [cytosol] + Choline sulfate [cytosol]. Choline sulfate transport in via ABC system, no gene assigned.
- H+ [extracellular space] + L-Citrulline [extracellular space] <=> L-Citrulline [cytosol] + H+ [cytosol]. Citrulline reversible transport via proton symport, no gene assigned.
- CoA [extracellular space] <=> CoA [cytosol]. COAt, no gene assigned.
- ATP [cytosol] + Cu2+ [cytosol] + H2O [cytosol] => ADP [cytosol] + H+ [cytosol] + Phosphate [cytosol] + Cu2+ [extracellular space]. Copper export via ATPase (EC 3.6.3.4), encoded by WP_053982859.1.
- Dodecanoate (n-C12:0) [periplasm] + H+ [periplasm] => Dodecanoate (n-C12:0) [cytosol] + H+ [cytosol]. Dodecanoate transport via proton symport, no gene assigned.
- Ethanolamine [extracellular space] + H+ [extracellular space] => Ethanolamine [cytosol] + H+ [cytosol]. Ethanolamine transport inout via proton symport, encoded by WP_053984045.1.
- ATP [cytosol] + H2O [cytosol] + Fe2+ [extracellular space] => ADP [cytosol] + Fe2+ [cytosol] + H+ [cytosol] + Phosphate [cytosol]. Iron (II) transport via ABC system, encoded by WP_053985170.1 or WP_053985300.1 or WP_082238509.1 or (WP_053982389.1 and WP_082238509.1).
- ATP [cytosol] + H2O [cytosol] + Fe3+ [extracellular space] => ADP [cytosol] + Fe3+ [cytosol] + H+ [cytosol] + Phosphate [cytosol]. Iron (III) transport via ABC system (EC 3.6.3.30), encoded by (WP_053984218.1 and WP_053984219.1 and WP_053984516.1) or (WP_053984218.1 and WP_053984219.1 and WP_053984973.1) or (WP_053984219.1 and WP_053984516.1 and WP_053984974.1) or (WP_053984219.1 and WP_053984973.1 and WP_053984974.1).
- Formate [extracellular space] + H+ [extracellular space] => Formate [cytosol] + H+ [cytosol]. Formate transport in via proton symport, encoded by WP_053984957.1.
- Phosphoenolpyruvate [cytosol] + D-Fructose [extracellular space] => D-Fructose 1-phosphate [cytosol] + Pyruvate [cytosol]. D-fructose transport via PEP:Pyr PTS, encoded by WP_053984405.1 or (WP_053982668.1 and WP_053984405.1 and WP_053986254.1).
- Fumarate [extracellular space] + H+ [extracellular space] <=> Fumarate [cytosol] + H+ [cytosol]. Fumarate reversible transport via symport, no gene assigned.
- ATP [cytosol] + H2O [cytosol] + D-Galactose [extracellular space] => ADP [cytosol] + D-Galactose [cytosol] + H+ [cytosol] + Phosphate [cytosol]. D-galactose transport via ABC system (EC 3.6.3.17), encoded by WP_053983535.1 or (WP_053983532.1 and WP_053983533.1 and WP_053983534.1).
- Phosphoenolpyruvate [cytosol] + D-Glucosamine [extracellular space] => D-Glucosamine 6-phosphate [cytosol] + Pyruvate [cytosol]. D-glucosamine transport via PEP:Pyr PTS, encoded by WP_053982416.1 and WP_053982668.1 and WP_053986254.1.
- D-Gluconate [extracellular space] + H+ [extracellular space] <=> D-Gluconate [cytosol] + H+ [cytosol]. D-gluconate transport via proton symport, reversible, encoded by WP_053986245.1.
- Phosphoenolpyruvate [cytosol] + D-Glucose [extracellular space] => D-Glucose 6-phosphate [cytosol] + Pyruvate [cytosol]. D-glucose transport via PEP:Pyr PTS, encoded by (WP_053982668.1 and WP_053983706.1 and WP_053986254.1) or (WP_053982416.1 and WP_053982666.1 and WP_053982668.1 and WP_053982669.1).
- D-Glucuronate [extracellular space] + H+ [extracellular space] <=> D-Glucuronate [cytosol] + H+ [cytosol]. D-glucuronate transport via proton symport, reversible, no gene assigned.
- ATP [cytosol] + H2O [cytosol] + L-Glutamate [extracellular space] => ADP [cytosol] + L-Glutamate [cytosol] + H+ [cytosol] + Phosphate [cytosol]. L-glutamate transport via ABC system (EC 3.6.3.21), encoded by WP_053983292.1 and WP_053983293.1.
- L-Glutamate [extracellular space] + H+ [extracellular space] <=> L-Glutamate [cytosol] + H+ [cytosol]. L glutamate transport via proton symport  reversible, encoded by WP_053984960.1 or WP_053986311.1 or WP_082238715.1.
- ATP [cytosol] + H2O [cytosol] + Beta-1,3/1,4-glucan (Barley, n=6, Glc beta1->3,4 Glc) [extracellular space] => ADP [cytosol] + H+ [cytosol] + Phosphate [cytosol] + Beta-1,3/1,4-glucan (Barley, n=6, Glc beta1->3,4 Glc) [cytosol]. Glucan transport via ATP transporter, no gene assigned.
- ATP [cytosol] + H2O [cytosol] + Beta-1,3/1,4-glucan (Barley, n=4, Glc beta1->3,4 Glc) [extracellular space] => ADP [cytosol] + H+ [cytosol] + Phosphate [cytosol] + Beta-1,3/1,4-glucan (Barley, n=4, Glc beta1->3,4 Glc) [cytosol]. Glucan transport via ATP transporter, no gene assigned.
- L-Glutamate [extracellular space] + Sodium [extracellular space] => L-Glutamate [cytosol] + Sodium [cytosol]. Na+/glutamate symport, encoded by WP_053984296.1 or WP_053984960.1 or WP_053986311.1 or WP_082238715.1.
- Glycerol 3-phosphate [extracellular space] + H+ [extracellular space] => Glycerol 3-phosphate [cytosol] + H+ [cytosol]. Glycerol 3 phosphate transport in via proton symport, encoded by WP_082238791.1.
- Glycine betaine [extracellular space] + H+ [extracellular space] <=> Glycine betaine [cytosol] + H+ [cytosol]. Glycine betaine transport via proton symport, reversible, no gene assigned.
- ATP [cytosol] + H2O [cytosol] + Glycerol 3-phosphate [extracellular space] => ADP [cytosol] + Glycerol 3-phosphate [cytosol] + H+ [cytosol] + Phosphate [cytosol]. Sn-Glycerol 3-phosphate transport via ABC system (EC 3.6.3.20), encoded by WP_053983861.1 and WP_053984653.1 and WP_053986289.1.
- Glycerol [extracellular space] => Glycerol [cytosol]. Glycerol transport via uniport (facilitated diffusion), encoded by WP_053985901.1.
- H+ [periplasm] + Hexadecanoate (n-C16:0) [periplasm] => H+ [cytosol] + Hexadecanoate (n-C16:0) [cytosol]. Hexadecanoate transport via proton symport, encoded by WP_053983548.1.
- H+ [extracellular space] + Hydroquinone [extracellular space] <=> H+ [cytosol] + Hydroquinone [cytosol]. Hydroquinone transport inout via proton symport, no gene assigned.
- Indole 3 acetaldehyde [cytosol] <=> Indole 3 acetaldehyde [extracellular space]. Indoleacetaldehyde transport  extracellular, no gene assigned.
- ATP [cytosol] + H2O [cytosol] + L-Isoleucine [extracellular space] => ADP [cytosol] + H+ [cytosol] + L-Isoleucine [cytosol] + Phosphate [cytosol]. L-isoleucine transport via ABC system, encoded by WP_053986094.1 and WP_053986095.1 and WP_053986096.1 and WP_053986097.1 and WP_053986384.1.
- H+ [extracellular space] + L-Isoleucine [extracellular space] <=> H+ [cytosol] + L-Isoleucine [cytosol]. L isoleucine reversible transport via proton symport, encoded by WP_053983473.1 or WP_053984590.1.
- Phosphoenolpyruvate [cytosol] + Lactose [extracellular space] => Pyruvate [cytosol] + Lactose-6-phosphate [cytosol]. Lactose transport via PEP:Pyr PTS, no gene assigned.
- ATP [cytosol] + H2O [cytosol] + Lactose [extracellular space] => ADP [cytosol] + H+ [cytosol] + Lactose [cytosol] + Phosphate [cytosol]. Lactose transport via ABC system (import), encoded by (WP_053983554.1 and WP_053985661.1 and WP_053985662.1) or (WP_053983555.1 and WP_053983556.1 and WP_053985660.1).
- ATP [cytosol] + H2O [cytosol] + L-Leucine [extracellular space] => ADP [cytosol] + H+ [cytosol] + L-Leucine [cytosol] + Phosphate [cytosol]. L-leucine transport via ABC system, encoded by WP_053986094.1 and WP_053986095.1 and WP_053986096.1 and WP_053986097.1 and WP_053986384.1.
- H+ [extracellular space] + L-Leucine [extracellular space] <=> H+ [cytosol] + L-Leucine [cytosol]. L leucine reversible transport via proton symport, encoded by WP_053983473.1 or WP_053984590.1.
- ATP [cytosol] + H2O [cytosol] + Laminaribiose [extracellular space] => ADP [cytosol] + H+ [cytosol] + Phosphate [cytosol] + Laminaribiose [cytosol]. Laminoribiose transport via ABC-transporter, no gene assigned.
- L-Lactate [cytosol] + Sodium [cytosol] + 2 H+ [extracellular space] + L-Malate [extracellular space] => 2 H+ [cytosol] + L-Malate [cytosol] + L-Lactate [extracellular space] + Sodium [extracellular space]. Malate HNa lactate antiporter, encoded by WP_053983640.1.
- ATP [cytosol] + H2O [cytosol] + Maltose [extracellular space] => ADP [cytosol] + H+ [cytosol] + Maltose [cytosol] + Phosphate [cytosol]. Maltose transport via ABC system (EC 3.6.3.19), encoded by WP_053985888.1 and WP_053985889.1 and WP_053985890.1.
- ATP [cytosol] + H2O [cytosol] + Maltoheptaose [extracellular space] => ADP [cytosol] + H+ [cytosol] + Maltoheptaose [cytosol] + Phosphate [cytosol]. MALTHPabc, no gene assigned.
- ATP [cytosol] + H2O [cytosol] + Mannotetraose [extracellular space] => ADP [cytosol] + H+ [cytosol] + Phosphate [cytosol] + Mannotetraose [cytosol]. Mannotetraose transport via ABC transporter, no gene assigned.
- ATP [cytosol] + H2O [cytosol] + L-Methionine [extracellular space] => ADP [cytosol] + H+ [cytosol] + L-Methionine [cytosol] + Phosphate [cytosol]. L-methionine transport via ABC system, encoded by WP_053982621.1 and WP_053982622.1 and WP_053982623.1.
- ATP [cytosol] + H2O [cytosol] + Magnesium [extracellular space] => ADP [cytosol] + H+ [cytosol] + Magnesium [cytosol] + Phosphate [cytosol]. Magnesium transport via ABC system (EC 3.6.3.2), encoded by WP_053983152.1.
- Magnesium [extracellular space] => Magnesium [cytosol]. Magnesium transport in/out via permease (no H+), encoded by WP_053984020.1.
- ATP [cytosol] + H2O [cytosol] + Molybdate [extracellular space] => ADP [cytosol] + H+ [cytosol] + Molybdate [cytosol] + Phosphate [cytosol]. Molybdate transport via ABC system (EC 3.6.3.29), encoded by WP_053986135.1 and WP_053986136.1 and WP_053986137.1.
- ATP [cytosol] + H2O [cytosol] + Nickel [extracellular space] => ADP [cytosol] + H+ [cytosol] + Nickel [cytosol] + Phosphate [cytosol]. Nickel transport via ABC system (EC 3.6.3.24), no gene assigned.
- H+ [periplasm] + Undecaprenyl diphosphate galactose-rhamnose-mannose-abequose-acetyl [cytosol] => H+ [cytosol] + Undecaprenyl diphosphate galactose-rhamnose-mannose-abequose-acetyl [periplasm]. O-antigen unit (O5) translocase, no gene assigned.
- Undecaprenyl diphosphate galactose-rhamnose-mannose-abequose-acetyl [periplasm] => Undecaprenyl diphosphate galactose-rhamnose-mannose-abequose-acetyl [extracellular space]. O-antigen unit (O5) translocase, no gene assigned.
- H+ [periplasm] + Octadecanoate (n-C18:0) [periplasm] => H+ [cytosol] + Octadecanoate (n-C18:0) [cytosol]. Octadecanoate transport via proton symport, no gene assigned.
- H+ [periplasm] + Octadecenoate (n-C18:1) [periplasm] => H+ [cytosol] + Octadecenoate (n-C18:1) [cytosol]. Octadecenoate transport via proton symport, no gene assigned.
- H+ [extracellular space] + L Ornithine [extracellular space] => H+ [cytosol] + L Ornithine [cytosol]. Ornithine transport in via proton symport, encoded by WP_053982625.1.
- ATP [cytosol] + H2O [cytosol] + Phosphate [extracellular space] => ADP [cytosol] + H+ [cytosol] + 2 Phosphate [cytosol]. Phosphate transport via ABC system (EC 3.6.3.27), encoded by WP_053986224.1 or (WP_053986224.1 and WP_053986225.1 and WP_053986226.1 and WP_082238895.1).
- 3 Sodium [extracellular space] + Phosphate [extracellular space] => 3 Sodium [cytosol] + Phosphate [cytosol]. Phosphate transport in/out via three Na+ symporter, encoded by WP_053984672.1.
- H+ [extracellular space] + Raffinose [extracellular space] => H+ [cytosol] + Raffinose [cytosol]. Raffinose transport in via proton symport, no gene assigned.
- ATP [cytosol] + H2O [cytosol] + D-Ribose [extracellular space] => ADP [cytosol] + H+ [cytosol] + Phosphate [cytosol] + D-Ribose [cytosol]. D-ribose transport via ABC system (EC 3.6.3.17), encoded by WP_053983462.1 and WP_053983463.1 and WP_053983464.1 and WP_053986276.1.
- H+ [extracellular space] + Riboflavin [extracellular space] => H+ [cytosol] + Riboflavin [cytosol]. Riboflavin transport in via proton symport, encoded by WP_053984943.1.
- 3 H+ [cytosol] + NAD+ [cytosol] + Ferredoxin (reduced form 4:2) [cytosol] => NADH [cytosol] + 2 H+ [extracellular space] + Ferredoxin (oxidized form 4:2) [cytosol]. Ferredoxin:NAD oxidoreductase ( 2 protons traslocation), encoded by WP_053985319.1 and WP_053985320.1 and WP_053985321.1 and WP_053985322.1 and WP_053985323.1 and WP_082238825.1.
- Phosphoenolpyruvate [cytosol] + Salicin [extracellular space] => Pyruvate [cytosol] + Salicin 6-phosphate [cytosol]. Salicin transport via PEP:Pyr PTS, encoded by WP_053982668.1 and WP_053986009.1 and WP_053986254.1.
- H+ [extracellular space] + Sulfate [extracellular space] => H+ [cytosol] + Sulfate [cytosol]. Sulfate transport in via proton symport, encoded by WP_053984869.1.
- Sulfur [extracellular space] <=> Sulfur [cytosol]. Sulfur diffusion, spontaneous (no gene).
- Phosphoenolpyruvate [cytosol] + Sucrose [extracellular space] => Pyruvate [cytosol] + Sucrose 6-phosphate [cytosol]. Sucrose transport via PEP:Pyr PTS, encoded by WP_053984821.1 or (WP_053982668.1 and WP_053984821.1 and WP_053986254.1).
- ATP [cytosol] + H2O [cytosol] + Taurine [extracellular space] => ADP [cytosol] + H+ [cytosol] + Phosphate [cytosol] + Taurine [cytosol]. Taurine transport via ABC system (EC 3.6.3.36), encoded by WP_053982597.1 and WP_053982598.1 and WP_053982599.1.
- H+ [extracellular space] + L-Threonine [extracellular space] <=> H+ [cytosol] + L-Threonine [cytosol]. L threonine reversible transport via proton symport, encoded by WP_053985810.1.
- Phosphoenolpyruvate [cytosol] + Trehalose [extracellular space] => Pyruvate [cytosol] + Alpha,alpha'-Trehalose 6-phosphate [cytosol]. Trehalose transport via PEP:Pyr PTS (EC 2.7.1.69), encoded by WP_053982666.1 and WP_053982668.1 and WP_053982669.1 and WP_053986122.1.
- H+ [extracellular space] + L-Tryptophan [extracellular space] <=> H+ [cytosol] + L-Tryptophan [cytosol]. L tryptophan reversible transport via proton symport, no gene assigned.
- H+ [periplasm] + Tetradecanoate (n-C14:0) [periplasm] => H+ [cytosol] + Tetradecanoate (n-C14:0) [cytosol]. Tetradecanoate transport via proton symport, no gene assigned.
- H+ [extracellular space] + Uracil [extracellular space] => H+ [cytosol] + Uracil [cytosol]. Uracil transport in via proton symport, encoded by WP_053986292.1.
- H+ [extracellular space] + Urate [extracellular space] <=> H+ [cytosol] + Urate [cytosol]. Urate permease, no gene assigned.
- ATP [cytosol] + H2O [cytosol] + L-Valine [extracellular space] => ADP [cytosol] + H+ [cytosol] + Phosphate [cytosol] + L-Valine [cytosol]. L-valine transport via ABC system, encoded by WP_053986094.1 and WP_053986095.1 and WP_053986096.1 and WP_053986097.1 and WP_053986384.1.
- H+ [extracellular space] + L-Valine [extracellular space] <=> H+ [cytosol] + L-Valine [cytosol]. L valine reversible transport via proton symport, encoded by WP_053983473.1 or WP_053984590.1.
- H+ [extracellular space] + Xanthine [extracellular space] => H+ [cytosol] + Xanthine [cytosol]. Xanthine transport in via proton symport, encoded by WP_053984699.1.
- ATP [cytosol] + H2O [cytosol] + Xylotriose [extracellular space] => ADP [cytosol] + H+ [cytosol] + Phosphate [cytosol] + Xylotriose [cytosol]. Xylotriose ABC transport, no gene assigned.
- ATP [cytosol] + H2O [cytosol] + D-Xylose [extracellular space] => ADP [cytosol] + H+ [cytosol] + Phosphate [cytosol] + D-Xylose [cytosol]. D-xylose transport via ABC system, encoded by WP_053984286.1 and WP_053985636.1 and WP_053985638.1.
- ATP [cytosol] + H2O [cytosol] + Xylobiose [extracellular space] => ADP [cytosol] + H+ [cytosol] + Phosphate [cytosol] + Xylobiose [cytosol]. Xylobiose ABC transport, no gene assigned.
- ATP [cytosol] + H2O [cytosol] + Co2+ [extracellular space] => ADP [cytosol] + Co2+ [cytosol] + H+ [cytosol] + Phosphate [cytosol]. Cobalt transport via ABC system, encoded by (WP_053982994.1 and WP_053982995.1) or (WP_053982567.1 and WP_053982568.1 and WP_053982569.1) or (WP_053983259.1 and WP_053983260.1 and WP_053983261.1).
- Co2+ [cytosol] <=> Co2+ [extracellular space]. Cobalt (Co+2) transport via diffusion (extracellular to cytoplasm), no gene assigned.

Genes: WP_082238547.1, WP_053982416.1, WP_053982666.1, WP_053982668.1, WP_053982669.1, WP_053986094.1, WP_053986095.1, WP_053986096.1, WP_053986097.1, WP_053986384.1, WP_053983618.1, WP_053983619.1, WP_053983620.1, WP_053986009.1, WP_053986254.1, WP_082238715.1, WP_053984237.1, WP_082238580.1, WP_053982536.1, WP_053982994.1, WP_053982995.1, WP_053982567.1, WP_053982568.1, WP_053982569.1, WP_053983259.1, WP_053983260.1, WP_053983261.1, WP_053982859.1, WP_053984045.1, WP_053985170.1, WP_053985300.1, WP_082238509.1, WP_053982389.1, WP_053984218.1, WP_053984219.1, WP_053984516.1, WP_053984973.1, WP_053984974.1, WP_053984957.1, WP_053984405.1, WP_053983535.1, WP_053983532.1, WP_053983533.1, WP_053983534.1, WP_053986245.1, WP_053983706.1, WP_053983292.1, WP_053983293.1, WP_053984960.1, WP_053986311.1, WP_053984296.1, WP_082238791.1, WP_053983861.1, WP_053984653.1, WP_053986289.1, WP_053985901.1, WP_053983548.1, WP_053983473.1, WP_053984590.1, WP_053983554.1, WP_053985661.1, WP_053985662.1, WP_053983555.1, WP_053983556.1, WP_053985660.1, WP_053983640.1, WP_053985888.1, WP_053985889.1, WP_053985890.1, WP_053982621.1, WP_053982622.1, WP_053982623.1, WP_053983152.1, WP_053984020.1, WP_053986135.1, WP_053986136.1, WP_053986137.1, WP_053982625.1, WP_053986224.1, WP_053986225.1, WP_053986226.1, WP_082238895.1, WP_053984672.1, WP_053983462.1, WP_053983463.1, WP_053983464.1, WP_053986276.1, WP_053984943.1, WP_053985319.1, WP_053985320.1, WP_053985321.1, WP_053985322.1, WP_053985323.1, WP_082238825.1, WP_053984869.1, WP_053984821.1, WP_053982597.1, WP_053982598.1, WP_053982599.1, WP_053985810.1, WP_053986122.1, WP_053986292.1, WP_053984699.1, WP_053984286.1, WP_053985636.1, WP_053985638.1